MapMan bin: External stimuli response > virus > tobamovirus multiplication
Species: Spirodela polyrhiza
Database: MapMan bin assignment (MapMan store resource 545)
Identifier: 26.11.2
Parent bin: External stimuli response > virus
Child terms with annotated genes: External stimuli response > virus > tobamovirus multiplication > replication host factor (TOM1) (3); External stimuli response > virus > tobamovirus multiplication > replication host factor (TOM2A) (1); External stimuli response > virus > tobamovirus multiplication > replication host factor (TOM2B) (1); External stimuli response > virus > tobamovirus multiplication > small GTPase (ARL8) (2)

External stimuli response > virus > tobamovirus multiplication > replication host factor (TOM1) (3):
spipo11g0048300, spipo16g0029300, spipo1g0119700

External stimuli response > virus > tobamovirus multiplication > replication host factor (TOM2A) (1):
spipo11g0016800

External stimuli response > virus > tobamovirus multiplication > replication host factor (TOM2B) (1):
spipo30g0004100

External stimuli response > virus > tobamovirus multiplication > small GTPase (ARL8) (2):
- spipo9g0020600
- spipo2g0022300
